Organism: Allium sativum
Source: MapMan bin assignment (PLAZA 5.0)

Genes assigned to this bin (2):
- Asa7G05982
- Asa8G03310

MapMan bin: Protein biosynthesis > ribosome biogenesis > small ribosomal subunit (SSU) > SSU proteome > component RPS4
Identifier: 17.1.3.1.5
Parent bin: Protein biosynthesis > ribosome biogenesis > small ribosomal subunit (SSU) > SSU proteome
